Organism: Chondrus crispus
Source: MapMan bin assignment (Mercator4 X4, Ensembl Plants 39)

Genes assigned to this bin (1):
- CHC_T00008843001 (vacuolar sorting protein SNF8)

MapMan bin: Vesicle trafficking > endomembrane trafficking > ESCRT (Endosomal Sorting Complex Required for Transport) complexes > ESCRT-II complex > VPS22 component
Identifier: 22.6.4.2.1
Parent bin: Vesicle trafficking > endomembrane trafficking > ESCRT (Endosomal Sorting Complex Required for Transport) complexes > ESCRT-II complex
